# One carbon pool by folate - Bradyrhizobium guangzhouense
KEGG pathway bgz00670
Organism: Bradyrhizobium guangzhouense (Prokaryotes > Bacteria > Alphaproteobacteria > Bradyrhizobium)
Genes are placed on KEGG's reference pathway by orthology. The organism may not use every step.
Only part of this genome's gene assignments is listed here.
Class: Metabolism > Metabolism of cofactors and vitamins

C1-unit interconversion, prokaryotes (module M00140, partly present)
(1) Tetrahydrofolate <=> 5,10-Methylenetetrahydrofolate. 5,10-Methylenetetrahydrofolate + Glycine + H2O <=> Tetrahydrofolate + L-Serine (R00945, EC 2.1.2.1). Catalysed by glycine hydroxymethyltransferase: glyA (XH91_15865).
(2) 5,10-Methylenetetrahydrofolate <=> 5,10-Methenyltetrahydrofolate. 5,10-Methylenetetrahydrofolate + NADP+ <=> 5,10-Methenyltetrahydrofolate + NADPH (R01220, EC 1.5.1.5). Catalysed by methylenetetrahydrofolate dehydrogenase (NADP+) / methenyltetrahydrofolate cyclohydrolase: XH91_01840.
(3) 5,10-Methenyltetrahydrofolate <=> 10-Formyltetrahydrofolate. 5,10-Methenyltetrahydrofolate + H2O <=> 10-Formyltetrahydrofolate + H+ (R01655, EC 3.5.4.9). Catalysed by methylenetetrahydrofolate dehydrogenase (NADP+) / methenyltetrahydrofolate cyclohydrolase: XH91_01840.
(4) 10-Formyltetrahydrofolate <=> Tetrahydrofolate. Reaction R00943.

Methionine degradation (module M00035, partly present)
(1) L-Methionine => S-Adenosyl-L-methionine. Orthophosphate + Diphosphate + S-Adenosyl-L-methionine <=> ATP + L-Methionine + H2O (R00177, EC 2.5.1.6). Catalysed by S-adenosylmethionine synthetase: XH91_11770.
(2) S-Adenosyl-L-methionine => S-Adenosyl-L-homocysteine. S-Adenosyl-L-methionine + DNA cytosine <=> S-Adenosyl-L-homocysteine + 5-Methylcytosine in DNA (R04858, EC 2.1.1.37). Catalysed by DNA (cytosine-5)-methyltransferase 1: XH91_29540.
(3) S-Adenosyl-L-homocysteine => L-Homocysteine. S-Adenosyl-L-homocysteine + H2O <=> Adenosine + L-Homocysteine (R00192, EC 3.13.2.1). Catalysed by adenosylhomocysteinase: XH91_11775.
(4) L-Serine + L-Homocysteine => L-Cystathionine. Reaction R01290.

Further reactions
* 5-Methyltetrahydrofolate <=> Tetrahydrofolate. 5-Methyltetrahydrofolate + L-Homocysteine <=> Tetrahydrofolate + L-Methionine (R00946, EC 2.1.1.13). Catalysed by 5-methyltetrahydrofolate--homocysteine methyltransferase: XH91_05920.
* Tetrahydrofolate <=> 5,10-Methylenetetrahydrofolate. [Protein]-S8-aminomethyldihydrolipoyllysine + Tetrahydrofolate <=> Dihydrolipoylprotein + 5,10-Methylenetetrahydrofolate + Ammonia (R04125, EC 2.1.2.10). Catalysed by glycine cleavage system T protein (aminomethyltransferase): XH91_12705.
* 5,10-Methylenetetrahydrofolate <=> Dihydrofolate. dUMP + 5,10-Methylenetetrahydrofolate <=> Dihydrofolate + dTMP (R02101, EC 2.1.1.45). Catalysed by thymidylate synthase: XH91_09560.
* Dihydrofolate <=> Tetrahydrofolate. Tetrahydrofolate + NAD+ <=> Dihydrofolate + NADH + H+ (R00936, EC 1.5.1.3). Catalysed by dihydrofolate reductase: XH91_09570.
* Dihydrofolate <=> Tetrahydrofolate. Tetrahydrofolate + NADP+ <=> Dihydrofolate + NADPH + H+ (R00939, EC 1.5.1.3). Catalysed by dihydrofolate reductase: XH91_09570.
* 5,10-Methylenetetrahydrofolate => 5-Methyltetrahydrofolate. 5-Methyltetrahydrofolate + NAD+ <=> 5,10-Methylenetetrahydrofolate + NADH + H+ (R07168, EC 1.5.1.54). Catalysed by methylenetetrahydrofolate reductase (NADH): metF (XH91_05925).
* 5,10-Methenyltetrahydrofolate => Folinic acid. Folinic acid <=> 5,10-Methenyltetrahydrofolate + H2O (R02300, EC 2.1.2.10). Catalysed by glycine cleavage system T protein (aminomethyltransferase): XH91_12705.
* Folinic acid => 5,10-Methenyltetrahydrofolate. ATP + Folinic acid + H+ <=> ADP + Orthophosphate + 5,10-Methenyltetrahydrofolate (R02301, EC 6.3.3.2). Catalysed by 5-formyltetrahydrofolate cyclo-ligase: XH91_06520.
* 5,10-Methenyltetrahydrofolate => Tetrahydrofolate. 5'-Phosphoribosylglycinamide + 5,10-Methenyltetrahydrofolate + H2O <=> 5'-Phosphoribosyl-N-formylglycinamide + Tetrahydrofolate (R04326, EC 2.1.2.2). Catalysed by phosphoribosylglycinamide formyltransferase 1: XH91_20190.
* 10-Formyltetrahydrofolate => Tetrahydrofolate. 10-Formyltetrahydrofolate + H2O <=> Formate + Tetrahydrofolate (R00944, EC 3.5.1.10). Catalysed by formyltetrahydrofolate deformylase: purU (XH91_11720).
* 10-Formyltetrahydrofolate <=> Tetrahydrofolate. 10-Formyltetrahydrofolate + 5'-Phosphoribosylglycinamide <=> Tetrahydrofolate + 5'-Phosphoribosyl-N-formylglycinamide (R04325, EC 2.1.2.2). Catalysed by phosphoribosylglycinamide formyltransferase 1: XH91_20190.
* 10-Formyltetrahydrofolate <=> Tetrahydrofolate. 10-Formyltetrahydrofolate + 1-(5'-Phosphoribosyl)-5-amino-4-imidazolecarboxamide <=> Tetrahydrofolate + 1-(5'-Phosphoribosyl)-5-formamido-4-imidazolecarboxamide (R04560, EC 2.1.2.3). Catalysed by phosphoribosylaminoimidazolecarboxamide formyltransferase / IMP cyclohydrolase: purH (XH91_01550).
* Folate => Tetrahydrofolate. Tetrahydrofolate + 2 NAD+ <=> Folate + 2 NADH + 2 H+ (R00937, EC 1.5.1.3). Catalysed by dihydrofolate reductase: XH91_09570.
* Folate => Tetrahydrofolate. Tetrahydrofolate + 2 NADP+ <=> Folate + 2 NADPH + 2 H+ (R00940, EC 1.5.1.3). Catalysed by dihydrofolate reductase: XH91_09570.
* Folate <=> Dihydrofolate. Dihydrofolate + NAD+ <=> Folate + NADH + H+ (R02235, EC 1.5.1.3). Catalysed by dihydrofolate reductase: XH91_09570.
* Folate <=> Dihydrofolate. Dihydrofolate + NADP+ <=> Folate + NADPH + H+ (R02236, EC 1.5.1.3). Catalysed by dihydrofolate reductase: XH91_09570.

Other genes on the map
* XH91_12695: glycine dehydrogenase (aminomethyl-transferring) [K00281; EC 1.4.4.2]
* XH91_02350: dihydrolipoyl dehydrogenase [K00382; EC 1.8.1.4]
* lpdA (XH91_16950): dihydrolipoyl dehydrogenase [K00382; EC 1.8.1.4]
* gcvH (XH91_12700): glycine cleavage system protein GcvH [K02437]

Modules complete in this genome
* Tetrahydrofolate biosynthesis, GTP => THF (M00126)
* Glycine cleavage system (M00621)
